Nutrient uptake > metal homeostasis > iron > chelation-based strategy uptake > phytosiderophore biosynthesis > nicotianamine synthase
Oryza alta, MapMan bin assignment (PLAZA 5.0)

Identifier: 25.4.2.2.1.1
Parent bin: Nutrient uptake > metal homeostasis > iron > chelation-based strategy uptake > phytosiderophore biosynthesis

Genes assigned to this bin (11):
GWHGAZTO018938, GWHGAZTO023653, GWHGAZTO023654, GWHGAZTO038079, GWHGAZTO064439, GWHGAZTO070567, GWHGAZTO073834, GWHGAZTO073835, GWHGAZTO073836, GWHGAZTO081314, GWHGAZTO093155
